DNA replication - Parasphingopyxis sp. CP4
KEGG pathway parp03030
Organism: Parasphingopyxis sp. CP4 (Prokaryotes > Bacteria > Alphaproteobacteria > Parasphingopyxis)
Projected from a reference pathway through KEGG orthologs, so not all of it need apply to this organism.
Only part of this genome's gene assignments is listed here.
Class: Genetic Information Processing > Replication and repair

Genes:
- ligA (HFP51_08475): NAD-dependent DNA ligase LigA [K01972; EC 6.5.1.2]
- HFP51_06345: replicative DNA helicase [K02314; EC 5.6.2.3]
- HFP51_04755: DNA primase [K02316; EC 2.7.7.101]
- polA (HFP51_11530): DNA polymerase I [K02335; EC 2.7.7.7]
- dnaE (HFP51_05335): DNA polymerase III subunit alpha [K02337; EC 2.7.7.7]
- HFP51_10535: DNA polymerase III subunit beta [K02338; EC 2.7.7.7]
- HFP51_04155: DNA polymerase III subunit chi [K02339; EC 2.7.7.7]
- holA (HFP51_11310): DNA polymerase III subunit delta [K02340; EC 2.7.7.7]
- HFP51_04415: DNA polymerase III subunit delta' [K02341; EC 2.7.7.7]
- dnaQ (HFP51_11215): DNA polymerase III subunit epsilon [K02342; EC 2.7.7.7]
- HFP51_05195: DNA polymerase III subunit gamma/tau [K02343; EC 2.7.7.7]
- ssb (HFP51_10915): single-stranded DNA-binding protein [K03111]
- rnhA (HFP51_06075): ribonuclease HI [K03469; EC 3.1.26.4]
- HFP51_01780: ribonuclease HII [K03470; EC 3.1.26.4]
